Organism: Haematococcus lacustris. Proteins placed by automatic annotation (unreviewed entries).

Sub-pathway: selenocysteinyl-tRNA(Sec) from L-seryl-tRNA(Sec) (archaeal/eukaryal route)
Step 2 of 2: O-phospho-L-seryl-tRNA(Sec):L-selenocysteinyl-tRNA synthase (EC 2.9.1.2). Genes: HaLaN_11850 (A0A699YZB5)
  O-phospho-L-seryl-tRNA(Sec) + selenophosphate + H2O = L-selenocysteinyl-tRNA(Sec) + 2 phosphate [RHEA:25041]

Pathway: selenocysteinyl-tRNA(Sec) biosynthesis (aminoacyl-trna biosynthesis) in Haematococcus lacustris.
